Organism: Tenacibaculum holothuriorum. Proteins placed by automatic annotation (unreviewed entries).

Sub-pathway: FAD from FMN
Step 1 of 1: FAD synthase (EC 2.7.7.2); riboflavin kinase (EC 2.7.1.26). Genes: WH52_04440 (A0A1Y2PGW1)
  FMN + ATP + H(+) = FAD + diphosphate [RHEA:17237]
  riboflavin + ATP = FMN + ADP + H(+) [RHEA:14357]

Pathway: FAD biosynthesis (cofactor biosynthesis) in Tenacibaculum holothuriorum.
